Organism: Flagellimonas alvinocaridis. Proteins placed by automatic annotation (unreviewed entries).

Sub-pathway: CoA from (R)-pantothenate
Step 1 of 5: pantothenate kinase (EC 2.7.1.33). Genes: coaX (EZV76_04905, A0A4S8RWL6)
  (R)-pantothenate + ATP = (R)-4'-phosphopantothenate + ADP + H(+) [RHEA:16373]
Step 3 of 5: phosphopantothenoylcysteine decarboxylase (EC 4.1.1.36); phosphopantothenate--cysteine ligase (CTP) (EC 6.3.2.5). Genes: coaBC (EZV76_09215, A0A4S8RPE0)
  N-[(R)-4-phosphopantothenoyl]-L-cysteine + H(+) = (R)-4'-phosphopantetheine + CO2 [RHEA:16793]
  (R)-4'-phosphopantothenate + L-cysteine + CTP = N-[(R)-4-phosphopantothenoyl]-L-cysteine + CMP + diphosphate + H(+) [RHEA:19397]
Step 4 of 5: pantetheine-phosphate adenylyltransferase (EC 2.7.7.3). Genes: coaD (EZV76_09765, A0A4S8RYC0)
  (R)-4'-phosphopantetheine + ATP + H(+) = 3'-dephospho-CoA + diphosphate [RHEA:19801]
Step 5 of 5: dephospho-CoA kinase (EC 2.7.1.24). Genes: coaE (EZV76_09245, A0A4S8RMI4)
  3'-dephospho-CoA + ATP = ADP + CoA + H(+) [RHEA:18245]

Pathway: coenzyme A biosynthesis (cofactor biosynthesis) in Flagellimonas alvinocaridis.
